Organism: Vibrio tetraodonis subsp. pristinus. Proteins placed by automatic annotation (unreviewed entries).

Member: UDP-N-acetylglucosamine diphosphorylase (EC 2.7.7.23); glucosamine-1-phosphate N-acetyltransferase (EC 2.3.1.157). Genes: glmU (GTG28_18955, A0A6L8LYT4)
  N-acetyl-alpha-D-glucosamine 1-phosphate + UTP + H(+) = UDP-N-acetyl-alpha-D-glucosamine + diphosphate [RHEA:13509]
  alpha-D-glucosamine 1-phosphate + acetyl-CoA = N-acetyl-alpha-D-glucosamine 1-phosphate + CoA + H(+) [RHEA:13725]
Member: UDP-3-O-(3-hydroxymyristoyl)glucosamine N-acyltransferase (EC 2.3.1.191). Genes: lpxD (GTG28_10570, A0A6L8LU75)
  a UDP-3-O-[(3R)-3-hydroxyacyl]-alpha-D-glucosamine + a (3R)-hydroxyacyl-[ACP] = a UDP-2-N,3-O-bis[(3R)-3-hydroxyacyl]-alpha-D-glucosamine + holo-[ACP] + H(+) [RHEA:53836]
Member: lipid-A-disaccharide synthase (EC 2.4.1.182). Genes: lpxB (GTG28_10585, A0A6L8LU95)
  a lipid X + a UDP-2-N,3-O-bis[(3R)-3-hydroxyacyl]-alpha-D-glucosamine = a lipid A disaccharide + UDP + H(+) [RHEA:67828]

Pathway: LPS lipid A biosynthesis (bacterial outer membrane biogenesis) in Vibrio tetraodonis subsp. pristinus.
